Pseudoalteromonas sp. A22

Carbohydrate-active enzymes of this genome, by CAZy family (locus or protein name [GenBank protein]).
Taxonomy ID: 327511
Lineage: cellular organisms; Bacteria; Pseudomonadati; Pseudomonadota; Gammaproteobacteria; Alteromonadales; Pseudoalteromonadaceae; Pseudoalteromonas; unclassified Pseudoalteromonas
Glycoside Hydrolases (GH) in 44 proteins; GlycosylTransferases (GT) in 26 proteins; Carbohydrate Esterases (CE) in 3 proteins; Auxiliary Activitys (AA) in 2 proteins; Carbohydrate-Binding Modules (CBM) in 21 proteins

GH1 (1): GSF04_02065 [QUI61343.1]
GH3 (2): GSF04_02075 [QUI61345.1]; GSF04_03980 [QUI61683.1]
GH13 (4): GSF04_12225 [QUI63224.1]; GSF04_01185 [QUI61182.1]; GSF04_02645 [QUI61447.1]; GSF04_12240 [QUI63227.1]
GH15 (1): GSF04_12250 [QUI63229.1]
GH16 (1): GSF04_02100 [QUI61350.1]
GH16+CBM56+CBM6 (1): GSF04_16460 [QUI63989.1]
GH18 (1): GSF04_12850 [QUI63337.1]
GH18+CBM5 (1): GSF04_00025 [QUI60961.1]
GH20 (5): GSF04_03960 [QUI61681.1]; GSF04_07605 [QUI62387.1]; GSF04_23020 [QUI65191.1]; GSF04_03955 [QUI61680.1]; GSF04_04275 [QUI61940.1]
GH23 (3): GSF04_19845 (MltF) [QUI64616.1]; GSF04_05170 [QUI61957.1]; GSF04_15240 [QUI63781.1]
GH23+CBM50+CBM50 (2): GSF04_22970 [QUI65182.1]; GSF04_20820 [QUI64784.1]
GH23+CBM50+CBM50+CBM50 (1): GSF04_17465 [QUI64168.1]
GH24 (1): GSF04_10055 [QUI62825.1]
GH37 (1): GSF04_15755 [QUI63874.1]
GH63 (1): GSF04_10585 [QUI65283.1]
GH73 (1): GSF04_10965 (FlgJ) [QUI62994.1]
GH77 (1): GSF04_00660 (MalQ) [QUI61084.1]
GH92 (1): GSF04_00085 [QUI60973.1]
GH97 (1): GSF04_05790 [QUI62062.1]
GH103 (1): GSF04_00590 [QUI61071.1]
GH109 (2): GSF04_20360 [QUI64697.1]; GSF04_22540 [QUI65102.1]
GH171 (1): GSF04_18335 [QUI64336.1]
GHnc (4): GSF04_17245 [QUI64134.1]; GSF04_15550 [QUI63839.1]; GSF04_18620 [QUI64385.1]; GSF04_15315 (MltG) [QUI63795.1]
GT1 (1): GSF04_06850 [QUI62250.1]
GT2 (3): GSF04_07795 [QUI62422.1]; GSF04_11055 [QUI63012.1]; GSF04_07850 [QUI62433.1]
GT4 (6): GSF04_07765 [QUI62416.1]; GSF04_07725 [QUI62408.1]; GSF04_07735 [QUI62410.1]; GSF04_07870 [QUI62437.1]; GSF04_22900 [QUI65168.1]; GSF04_07750 [QUI62413.1]
GT5 (1): GSF04_00635 [QUI61079.1]
GT9 (2): GSF04_22905 [QUI65169.1]; GSF04_19790 [QUI64605.1]
GT19 (1): GSF04_16625 (LpxB) [QUI64020.1]
GT25 (1): GSF04_00230 [QUI61001.1]
GT26 (1): GSF04_07770 [QUI62417.1]
GT28 (1): GSF04_07550 (MurG) [QUI62377.1]
GT30 (2): GSF04_22910 [QUI65170.1]; GSF04_19815 [QUI64610.1]
GT35 (1): GSF04_00645 (GlgP) [QUI61081.1]
GT51 (2): GSF04_18995 (MrcB) [QUI64458.1]; GSF04_06920 [QUI62263.1]
GT119 (2): GSF04_07545 (FtsW) [QUI62376.1]; GSF04_18615 (RodA) [QUI64384.1]
GTnc (2): GSF04_07865 [QUI62436.1]; GSF04_11045 (PseG) [QUI63010.1]
CE9 (2): GSF04_22515 (NagA) [QUI65097.1]; GSF04_12330 (NagA) [QUI63244.1]
CE11 (1): GSF04_07580 (LpxC) [QUI62383.1]
AA10+CBM5 (2): GSF04_02395 [QUI61403.1]; GSF04_00020 [QUI60960.1]
CBM5 (1): GSF04_00885 [QUI61125.1]
CBM5+CBM73+GH18 (1): GSF04_09725 [QUI62765.1]
CBM5+GH18 (1): GSF04_05780 [QUI62060.1]
CBM5+GH18+CBM5 (1): GSF04_00015 [QUI60959.1]
CBM5+GH19 (1): GSF04_03375 [QUI61574.1]
CBM13 (1): GSF04_06355 [QUI62162.1]
CBM48+GH13 (2): GSF04_00655 (GlgB) [QUI61083.1]; GSF04_00650 (GlgX) [QUI61082.1]
CBM50 (3): GSF04_05220 [QUI61966.1]; GSF04_08380 [QUI62533.1]; GSF04_08485 [QUI62552.1]
CBM50+CBM50 (1): GSF04_08290 (PilW) [QUI62515.1]